CDP-diacylglycerol biosynthesis in Edaphobacillus lindanitolerans

Class: Phospholipid metabolism. Proteins placed by automatic annotation (unreviewed entries).

Sub-pathway: CDP-diacylglycerol from sn-glycerol 3-phosphate
Step 3 of 3: phosphatidate cytidylyltransferase (EC 2.7.7.41). Genes: SAMN05428946_0197 (A0A1U7PLD7)
  a 1,2-diacyl-sn-glycero-3-phosphate + CTP + H(+) = a CDP-1,2-diacyl-sn-glycerol + diphosphate [RHEA:16229]
